Organism: Hordeum vulgare
Source: MapMan bin assignment (PLAZA 5.0)

Scaffold component (1):
Horvu_MOREX_5H01G607000

Core adapter component (2):
Horvu_MOREX_1H01G613600, Horvu_MOREX_3H01G304000

COP10-DET1 module (2):
Horvu_MOREX_2H01G249300, Horvu_MOREX_3H01G273900

Substrate adaptor activities (7):
Horvu_MOREX_1H01G244900 Horvu_MOREX_1H01G333700 Horvu_MOREX_1H01G582200 Horvu_MOREX_3H01G411200 Horvu_MOREX_4H01G455700 Horvu_MOREX_6H01G498400 Horvu_MOREX_7H01G717600

MapMan bin: Protein homeostasis > ubiquitin-proteasome system > ubiquitin-fold protein conjugation > Cullin-based ubiquitylation complexes > CUL4-DDB1 E3 ubiquitin ligase complexes
Identifier: 19.2.2.8.3
Parent bin: Protein homeostasis > ubiquitin-proteasome system > ubiquitin-fold protein conjugation > Cullin-based ubiquitylation complexes
Child terms with annotated genes: Protein homeostasis > ubiquitin-proteasome system > ubiquitin-fold protein conjugation > Cullin-based ubiquitylation complexes > CUL4-DDB1 E3 ubiquitin ligase complexes > scaffold component CUL4 (1); Protein homeostasis > ubiquitin-proteasome system > ubiquitin-fold protein conjugation > Cullin-based ubiquitylation complexes > CUL4-DDB1 E3 ubiquitin ligase complexes > core adapter component DDB1 (2); Protein homeostasis > ubiquitin-proteasome system > ubiquitin-fold protein conjugation > Cullin-based ubiquitylation complexes > CUL4-DDB1 E3 ubiquitin ligase complexes > COP10-DET1 module (2); Protein homeostasis > ubiquitin-proteasome system > ubiquitin-fold protein conjugation > Cullin-based ubiquitylation complexes > CUL4-DDB1 E3 ubiquitin ligase complexes > substrate adaptor activities (7)
